A KEGG organism pathway
Organism: Cellulomonas shaoxiangyii (Prokaryotes > Bacteria > Actinomycetota > Cellulomonas)
Genes are placed on KEGG's reference pathway by orthology. The organism may not use every step.

[Genes]
- arc (E5225_07675): proteasome ATPase [K13527]
- prcA (E5225_07700): proteasome subunit alpha [K03432; EC 3.4.25.1]
- prcB (E5225_07695): proteasome subunit beta [K03433; EC 3.4.25.1]

This pathway is Proteasome - Cellulomonas shaoxiangyii.
KEGG pathway celz03050
Class: Genetic Information Processing > Folding, sorting and degradation
